A KEGG organism pathway
Organism: Paenibacillus lentus (Prokaryotes > Bacteria > Bacilli > Paenibacillus)
Projected from a reference pathway through KEGG orthologs, so not all of it need apply to this organism.

Reactions
  Dolichyl phosphate D-mannose + [Protein]-L-serine <=> Dolichyl phosphate + G13027 (R07620, EC 2.4.1.109). Catalysed by dolichyl-phosphate-mannose-protein mannosyltransferase: EIM92_23475.

This pathway is Other types of O-glycan biosynthesis - Paenibacillus lentus.
KEGG pathway plen00514
Class: Metabolism > Glycan biosynthesis and metabolism
